FAD biosynthesis in Mageeibacillus indolicus UPII9-5

Class: Cofactor biosynthesis. Proteins placed by automatic annotation (unreviewed entries).

Sub-pathway: FAD from FMN
Step 1 of 1: FAD synthase (EC 2.7.7.2); riboflavin kinase (EC 2.7.1.26). Genes: ribF (HMPREF0868_0253, D3R084)
  FMN + ATP + H(+) = FAD + diphosphate [RHEA:17237]
  riboflavin + ATP = FMN + ADP + H(+) [RHEA:14357]
